MapMan bin: Cell wall organisation > cutin and suberin > cuticular lipid formation > alkane-forming pathway > CER1-CER3 alkane-forming complex > electron supply module > electron shuttle hemoprotein (Cyt-b5)
Species: Secale cereale
Database: MapMan bin assignment (PLAZA 5.0)
Identifier: 21.9.1.7.1.3.2
Parent bin: Cell wall organisation > cutin and suberin > cuticular lipid formation > alkane-forming pathway > CER1-CER3 alkane-forming complex > electron supply module

Genes assigned to this bin (9):
GWHGASIY002256 GWHGASIY025414 GWHGASIY028383 GWHGASIY028397 GWHGASIY032353 GWHGASIY033178 GWHGASIY035653 GWHGASIY040942 GWHGASIY042829
